photosynthesis light reactions

Organism: Zea mays Ki11
Source: MaizeGDB_E2P2_Ki11 E2P2 pathway table (computationally predicted pathway/genome database)

Steps:
1. hν [cytosol] + 2 plastoquinone + 4 H+ [out] + 2 H2O [in] => 2 plastoquinol + 4 H+ [in] + dioxygen [in] (EC 1.10.3.9; PSII-RXN)
   enzyme: photosystem II, encoded by Zm00030ab028670, Zm00030ab035410, Zm00030ab107860, Zm00030ab123000, Zm00030ab123980, Zm00030ab138680, Zm00030ab150250, Zm00030ab151120, Zm00030ab151590, Zm00030ab159980, Zm00030ab250930, Zm00030ab299270, Zm00030ab303900, Zm00030ab310310, Zm00030ab323600, Zm00030ab332510, Zm00030ab338220, Zm00030ab338760, Zm00030ab355600, Zm00030ab360850, Zm00030ab423960, Zm00030ab439390, Zm00030ab439460, Zm00030ab439490, Zm00030ab439540, Zm00030ab439800, Zm00030ab439900, Zm00030ab439920, Zm00030ab440010, Zm00030ab440140, Zm00030ab440330, Zm00030ab440430, Zm00030ab440530, Zm00030ab440550, Zm00030ab440610, Zm00030ab440740, Zm00030ab440760, Zm00030ab441000, Zm00030ab441010, Zm00030ab441030, Zm00030ab441040, Zm00030ab441050, Zm00030ab441060, Zm00030ab441530, Zm00030ab441580, Zm00030ab441590, Zm00030ab441720, Zm00030ab441740, Zm00030ab441880, Zm00030ab442440, Zm00030ab442450, Zm00030ab442560, Zm00030ab442930, Zm00030ab443140, Zm00030ab443440, Zm00030ab443770, Zm00030ab443780, Zm00030ab444080, Zm00030ab444500, Zm00030ab444510, Zm00030ab444770, Zm00030ab445000, Zm00030ab445030, Zm00030ab445580, Zm00030ab445790, Zm00030ab445960, Zm00030ab446460, Zm00030ab447190, Zm00030ab447310
2. a plastoquinol + 2 oxidized plastocyanin [in] + 2 H+ [out] => a plastoquinone + 4 H+ [in] + 2 reduced plastocyanin [in] (EC 7.1.1.6; PLASTOQUINOL--PLASTOCYANIN-REDUCTASE-RXN)
   no enzyme is linked to this step in the database
3. hν [cytosol] + a reduced plastocyanin [in] + an oxidized ferredoxin [iron-sulfur] cluster [out] => an oxidized plastocyanin [in] + a reduced ferredoxin [iron-sulfur] cluster [out] (EC 1.97.1.12; RXN-15479)
   enzyme: photosystem I, encoded by Zm00030ab021880, Zm00030ab059300, Zm00030ab083160, Zm00030ab214980, Zm00030ab322260, Zm00030ab439860, Zm00030ab440210, Zm00030ab440490, Zm00030ab440730, Zm00030ab441670, Zm00030ab442460, Zm00030ab442500, Zm00030ab442920, Zm00030ab444490
4. NADP+ [out] + H+ [out] + 2 reduced ferredoxin [iron-sulfur] cluster [out] <=> 2 oxidized ferredoxin [iron-sulfur] cluster [out] + NADPH [out] (EC 1.18.1.2; 1.18.1.2-RXN)
   enzyme: ferredoxin--NADP(+) reductase, encoded by Zm00030ab059630, Zm00030ab081290, Zm00030ab088090, Zm00030ab121230, Zm00030ab140660, Zm00030ab270040, Zm00030ab300790, Zm00030ab365200, Zm00030ab382330, Zm00030ab422120

Genes (93): Zm00030ab028670, Zm00030ab035410, Zm00030ab107860, Zm00030ab123000, Zm00030ab123980, Zm00030ab138680, Zm00030ab150250, Zm00030ab151120, Zm00030ab151590, Zm00030ab159980, Zm00030ab250930, Zm00030ab299270, Zm00030ab303900, Zm00030ab310310, Zm00030ab323600, Zm00030ab332510, Zm00030ab338220, Zm00030ab338760, Zm00030ab355600, Zm00030ab360850, Zm00030ab423960, Zm00030ab439390, Zm00030ab439460, Zm00030ab439490, Zm00030ab439540, Zm00030ab439800, Zm00030ab439900, Zm00030ab439920, Zm00030ab440010, Zm00030ab440140, Zm00030ab440330, Zm00030ab440430, Zm00030ab440530, Zm00030ab440550, Zm00030ab440610, Zm00030ab440740, Zm00030ab440760, Zm00030ab441000, Zm00030ab441010, Zm00030ab441030, Zm00030ab441040, Zm00030ab441050, Zm00030ab441060, Zm00030ab441530, Zm00030ab441580, Zm00030ab441590, Zm00030ab441720, Zm00030ab441740, Zm00030ab441880, Zm00030ab442440, Zm00030ab442450, Zm00030ab442560, Zm00030ab442930, Zm00030ab443140, Zm00030ab443440, Zm00030ab443770, Zm00030ab443780, Zm00030ab444080, Zm00030ab444500, Zm00030ab444510, Zm00030ab444770, Zm00030ab445000, Zm00030ab445030, Zm00030ab445580, Zm00030ab445790, Zm00030ab445960, Zm00030ab446460, Zm00030ab447190, Zm00030ab447310, Zm00030ab021880, Zm00030ab059300, Zm00030ab083160, Zm00030ab214980, Zm00030ab322260, Zm00030ab439860, Zm00030ab440210, Zm00030ab440490, Zm00030ab440730, Zm00030ab441670, Zm00030ab442460, Zm00030ab442500, Zm00030ab442920, Zm00030ab444490, Zm00030ab059630, Zm00030ab081290, Zm00030ab088090, Zm00030ab121230, Zm00030ab140660, Zm00030ab270040, Zm00030ab300790, Zm00030ab365200, Zm00030ab382330, Zm00030ab422120

Identifier: PWY-101
Pathway class: Electron Transfer Chains; Photosynthesis
Expected taxonomic range: Cyanobacteriota; Dictyochophyceae; Glaucocystophyceae; Chlorarachniophyceae; Raphidophyceae; Eustigmatophyceae; Dinophyceae; Chromerida; Bacillariophyta; Cryptophyta; Haptophyceae; Xanthophyceae; Chlorophyta; Euglenozoa; Rhodophyta; Phaeophyceae; Chrysophyceae; Bacteria; Viridiplantae
Evidence in the reference record: experimental

Summary (from the reference record of this pathway):
Photosynthesis is composed of two processes, the light reactions and the dark reactions. The light reactions take place in the two photosystems - photosystem I and photosystem II, where light energy is harvested and is used to power the transfer of electrons from water, via a series of electron donors and acceptors, to the final acceptor NADP+, which is reduced to NADPH. The NADPH generated by the light reactions is used for sugar synthesis in the dark reactions. The light reactions also generate a proton motive force across the thylakoid membrane, and the proton gradient is used to synthesize ATP. There are two general chemical reactions involved in the light reactions: water oxidation in photosystem II, and NADP reduction in photosystem I. Both of the photosystems are large multiprotein complexes contained within the thylakoid membranes of all types of plants, algae and cyanobacteria, and both photosystems capture the light by means of large antennae systems, consisting of chlorophylls and carotenoids. Photosystem II (PSII) utilizes solar energy for splitting water molecules, and transfers the electrons obtained from the water molecule via an electron transfer chain that ends with a plastoquinone. The excitation of the photosystem II reaction center (RC) via light absorption by chlorophylls in the antenna drives the transfer of a very high potential electron from the cluster of four chlorophylls bound to the D1- and D2-proteins (known as P680) to a pheophytin acceptor, resulting in a P680* radical. The radical transfers the electron to a firmly bound a plastoquinone (PQ) called QA, which transfers it to a second, not firmly bound PQ, called QB. When QB is fully reduced and protonated to PLASTOQUINOL-1 (PQH2) form, it diffuses from the QB-binding site into the lipid matrix of the membrane (for more information see photosystem II). The path between the two photosystems is not direct. The QB plastoquinone first transfers the electrons to a third complex, the plastoquinol--plastocyanin reductase (better known as the cytochrome b6f complex monomer), where the electrons are transferred to the protein plastocyanin. Finally plastocyanin travels to photosystem I, and delivers the electrons to one of its components, P700, which is located on the inside of the thylakoids (the lumen). photosystem I (PS I) catalyzes the light driven electron transfer from plastocyanin to a ferredoxin, which is on the stromal side of the membrane. As in photosystem II, photosystem I performs both light capturing and electron transfer. The light capturing is performed by the large antenna system that consists of 90 antenna chlorophylls and 22 carotenoids. The electron transport chain consists of six chlorophylls, two phylloquinones and three [4Fe-4S] iron-sulfur clusters. The electron transfer chain of PS I starts with P700, a heterodimer of a chlorophyll a and a chlorophyll a' (the C13 epimer of chlorophyll a). As in photosystem II, a high energy electron is removed from P700 after excitation by light, and that electron is transferred through the system. The role of the electron delivered from photosystem II by plastocyanin is to re-reduce P700. From P700 the electron is transferred stepwise to A (a chlorophyll a molecule), A0 (another chlorophyll a molecule), A1 (a phylloquinone molecule) and then through three 4Fe4S clusters, named FX, FA and FB. From the terminal 4Fe4S cluster, FB, the electron is transferred to the 2Fe2S cluster of a ferredoxin, which leaves photosystem I and transfers the electron to the ferredoxin-NADP oxidoreductase (EC 1.18.1.2), where NADP+ is finally reduced to NADPH. Under conditions of iron limitation, a flavodoxin may replace the ferredoxin [PMID 15977059]. Cyanobacterial PS I can exist in both trimeric and monomeric forms. The trimeric form has been shown to be the prominent oligomeric state at low light intensity. The monomeric unit of PSI from Synechococcus elongatus consists of 12 protein subunits, to which 127 cofactors are non-covalently bound. Some components of photosystem I and photosystem II in plants are different from those in photosynthetic microbes.
